Organism: Homo sapiens

Components:
- HK1 (Hexokinase-1, UniProt P19367)
- HK2 (Hexokinase-2, UniProt P52789)
- NME3 (Nucleoside diphosphate kinase C, UniProt Q13232)

hu.MAP: huMAP3_08804.1
Evidence: machine learning method evidence used in automatic assertion (ECO:0008004)

Complex: Predicted complex HK1-HK2-NME3
Complex Portal accession: CPX-19341